Mycolic acid biosynthesis - Boseongicola sp. MH-Pat-all_autometa_1-3
KEGG pathway bosg00074
Organism: Boseongicola sp. MH-Pat-all_autometa_1-3 (Prokaryotes > Bacteria > Alphaproteobacteria > Boseongicola)
Genes are placed on KEGG's reference pathway by orthology. The organism may not use every step.
Only part of this genome's gene assignments is listed here.
Class: Metabolism > Lipid metabolism

[Reactions]
* Malonyl-CoA + Acyl-carrier protein => Malonyl-[acyl-carrier protein]. Malonyl-CoA + Acyl-carrier protein <=> CoA + Malonyl-[acyl-carrier protein] (R01626, EC 2.3.1.39). Catalysed by [acyl-carrier-protein] S-malonyltransferase: fabD (GKR98_05625).
